A KEGG organism pathway
Organism: Micromonas pusilla (Eukaryotes > Plants > Green algae > Mamiellophyceae)
The steps and any description are KEGG's general ones. This genome's genes are matched to them by orthology.

Reactions:
- Plastoquinol + Oxidized plastocyanin => Plastoquinone + Reduced plastocyanin. Plastoquinol + 2 Oxidized plastocyanin + 2 H+ <=> Plastoquinone + 2 Reduced plastocyanin + 4 H+ (R03817, EC 7.1.1.6). Catalysed by cytochrome b6-f complex iron-sulfur subunit: PETC (MICPUCDRAFT_36185).

Other genes on the map:
- PSBM (MICPUCDRAFT_42681): photosystem II PsbM protein [K02714]
- PSBO (MICPUCDRAFT_48994): photosystem II manganese-stabilizing polypeptide [K02716]
- PSBP (MICPUCDRAFT_34167): photosystem II oxygen-evolving complex 23 kDa protein, chloroplast precursor [K02717]
- MICPUCDRAFT_57449: uncharacterized protein [K02717]
- PSBQ (MICPUCDRAFT_49738): oxygen-evolving enhancer protein 3, chloroplast precursor [K08901]
- PSBR (MICPUCDRAFT_56305): photosystem II PsbR protein, chloroplast precursor [K03541]
- PSBW2 (MICPUCDRAFT_51380): photosystem II 13kD protein, chloroplast precursor [K02721]
- PSBY (MICPUCDRAFT_63313): photosystem II PsbY protein [K02723]
- MICPUCDRAFT_16834: uncharacterized protein [K08902]
- PSBW1 (MICPUCDRAFT_19538): photosystem II 13kD protein, chloroplast precursor [K08903]
- PSAD (MICPUCDRAFT_36482): photosystem I subunit II, chloroplast precursor [K02692]
- PSAE (MICPUCDRAFT_32586): photosystem I subunit IV, chloroplast precursor [K02693]
- PSAF (MICPUCDRAFT_26202): photosystem I subunit III, chloroplast precursor [K02694]
- PSAG (MICPUCDRAFT_52059): photosystem I subunit V [K08905]
- PSAH (MICPUCDRAFT_70928): photosystem I subunit VI, chloroplast precursor [K02695]
- PSAK (MICPUCDRAFT_53824): photosystem I subunit X, chloroplast precursor [K02698]
- PSAL (MICPUCDRAFT_47719): photosystem I subunit XI, chloroplast precursor [K02699]
- PsaN (MICPUCDRAFT_58597): photosystem I subunit N, chloroplast precursor [K02701]
- PSA0 (MICPUCDRAFT_64557): photosystem I subunit O [K14332]
- PETD (MICPUCDRAFT_44239): cytochrome b6-f complex subunit IV [K02637]
- PetN (MICPUCDRAFT_63318): cytochrome b6-f complex subunit [K03689]
- PETE (MICPUCDRAFT_59039): plastocyanin, chloroplast precursor [K02638]
- PETF1 (MICPUCDRAFT_27711): ferredoxin, chloroplast precursor [K02639]
- PETF3 (MICPUCDRAFT_30100): ferredoxin, chloroplast precursor [K02639]
- PETF2 (MICPUCDRAFT_58790): ferredoxin, chloroplast precursor [K02639]
- PETH (MICPUCDRAFT_54402): ferredoxin-NADP oxidoreductase [K02641; EC 1.18.1.2]
- PETJ (MICPUCDRAFT_53843): cytochrome c553, chloroplast precursor [K08906]
- ATPC (MICPUCDRAFT_48500): H+-or Na+-translocating f-type, v-type and A-type ATPase superfamily [K02115]
- ATPD (MICPUCDRAFT_57603): ATP synthase CF1 delta chain chloroplast precursor [K02113]
- ATPG (MICPUCDRAFT_49458): H+-or Na+-translocating f-type, v-type and A-type ATPase superfamily [K02109]

The pathway described above: Photosynthesis - Micromonas pusilla
KEGG pathway mpp00195
Class: Metabolism > Energy metabolism
